A KEGG organism pathway
Organism: Natrialbaceae archaeon AArc-T1-2 (Prokaryotes > Archaea > Methanobacteriota > Natrarchaeobaculum)
Derived from the reference map by orthology, which does not show that the pathway is active here.

## Genes
QQ977_07010: 5-formyltetrahydrofolate cyclo-ligase [K01934; EC 6.3.3.2]
QQ977_13245: dihydrofolate reductase [K00287; EC 1.5.1.3]
glyA (QQ977_00795): serine hydroxymethyltransferase [K00600; EC 2.1.2.1]
thyA (QQ977_13240): thymidylate synthase [K00560; EC 2.1.1.45]

Name of this pathway: Folate transport and metabolism - Natrialbaceae archaeon AArc-T1-2
KEGG pathway nara04981
Class: Organismal Systems > Digestive system
